EMBL GEMs Amycolatopsis australiensis DSM 44671: Transport, extracellular
Organism: Amycolatopsis australiensis DSM 44671
38 reactions and 24 genes.
The model file names no subsystems; reactions are grouped by the subsystem or pathway that their identifiers have in BiGG, VMH, KEGG or MetaCyc, so a group may be only a fragment of its pathway.

- Acetaldehyde [extracellular space] <=> Acetaldehyde [cytosol]. Acetaldehyde reversible transport, spontaneous (no gene).
- 2-Oxoglutarate [extracellular space] + H+ [extracellular space] <=> 2-Oxoglutarate [cytosol] + H+ [cytosol]. 2 oxoglutarate reversible transport via symport, encoded by WP_072479780.1.
- L-Arginine [extracellular space] + H+ [extracellular space] => L-Arginine [cytosol] + H+ [cytosol]. L arganine reversible transport via proton symport, encoded by WP_072476471.1 or (WP_072476471.1 and WP_072477467.1).
- L-Arginine [extracellular space] <=> L-Arginine [cytosol]. ARGtiDF, encoded by WP_072477164.1.
- Benzoate [extracellular space] <=> Benzoate [cytosol]. Benzoate transport (diffusion), spontaneous (no gene).
- ATP [cytosol] + 2 Calcium [cytosol] + H2O [cytosol] => ADP [cytosol] + Phosphate [cytosol] + 2 Calcium [extracellular space] + H+ [extracellular space]. CAATPS, encoded by WP_072479547.1.
- 1,5-Diaminopentane [cytosol] + H+ [extracellular space] + L-Lysine [extracellular space] => H+ [cytosol] + L-Lysine [cytosol] + 1,5-Diaminopentane [extracellular space]. Lysine/Cadaverine antiporter, no gene assigned.
- L-Lysine [extracellular space] <=> L-Lysine [cytosol]. LYStiDF, encoded by WP_072477164.1.
- CO2 [extracellular space] <=> CO2 [cytosol]. CO2 transporter via diffusion, spontaneous (no gene).
- Deoxyadenosine [extracellular space] + H+ [extracellular space] => Deoxyadenosine [cytosol] + H+ [cytosol]. Deoxyadenosine transport in via proton symport, encoded by WP_072475488.1.
- H+ [extracellular space] + D-Lactate [extracellular space] <=> H+ [cytosol] + D-Lactate [cytosol]. D lactate transport via proton symport, encoded by WP_072475922.1.
- Ethanolamine [extracellular space] <=> Ethanolamine [cytosol]. Ethanolamine transport via diffusion  extracellular, no gene assigned.
- D-Glyceraldehyde [extracellular space] <=> D-Glyceraldehyde [cytosol]. Glyceraldehyde facilitated diffusion, encoded by WP_072479164.1 or WP_072481731.1.
- Glycolate [extracellular space] + H+ [extracellular space] <=> Glycolate [cytosol] + H+ [cytosol]. Glycolate transport via proton symport, reversible, encoded by WP_072475922.1.
- Glycerol [cytosol] <=> Glycerol [extracellular space]. Glycerol transport via channel, encoded by WP_072479164.1 or WP_072481731.1.
- Guanosine [extracellular space] + H+ [extracellular space] => Guanosine [cytosol] + H+ [cytosol]. Guanosine transport in via proton symport, encoded by WP_072475488.1.
- Guanine [extracellular space] + H+ [extracellular space] => Guanine [cytosol] + H+ [cytosol]. Guanine reversible transport via proton symport, encoded by WP_072476055.1.
- H2O [extracellular space] <=> H2O [cytosol]. H2O transport via diffusion, spontaneous (no gene).
- Hydrogen sulfide [extracellular space] <=> Hydrogen sulfide [cytosol]. H2St, spontaneous (no gene).
- H+ [extracellular space] + Hypoxanthine [extracellular space] => H+ [cytosol] + Hypoxanthine [cytosol]. Hypoxanthine reversible transport via proton symport, encoded by WP_072476055.1.
- H+ [extracellular space] + Potassium [extracellular space] => H+ [cytosol] + Potassium [cytosol]. Potassium reversible transport  via proton symport, encoded by WP_072479872.1.
- H+ [extracellular space] + L-Lactate [extracellular space] <=> H+ [cytosol] + L-Lactate [cytosol]. L lactate reversible transport via proton symport, encoded by WP_072475922.1 or WP_072479366.1.
- H+ [extracellular space] + Melibiose [extracellular space] => H+ [cytosol] + Melibiose [cytosol]. Melibiose transport in via symport, no gene assigned.
- Sodium [cytosol] + H+ [extracellular space] => H+ [cytosol] + Sodium [extracellular space]. Sodium proton antiporter  HNA is 11, encoded by WP_072478660.1 or WP_084743091.1.
- Ammonium [extracellular space] <=> Ammonium [cytosol]. Ammonia reversible transport, encoded by WP_072480972.1 (can also be spontaneous).
- Nitric oxide [extracellular space] <=> Nitric oxide [cytosol]. NO transport (diffusion), no gene assigned.
- O2 [extracellular space] <=> O2 [cytosol]. O2 transport  diffusion, spontaneous (no gene).
- H+ [extracellular space] + Phosphate [extracellular space] <=> H+ [cytosol] + Phosphate [cytosol]. Phosphate reversible transport via symport, encoded by WP_072479254.1.
- H+ [extracellular space] + (R)-Pantothenate [extracellular space] <=> H+ [cytosol] + (R)-Pantothenate [cytosol]. Pantothenate reversible transport via proton symport, encoded by WP_072481284.1.
- H+ [extracellular space] + L-Proline [extracellular space] <=> H+ [cytosol] + L-Proline [cytosol]. L proline reversible transport via proton symport, encoded by WP_072475429.1 or WP_072477049.1 or WP_072480391.1 or WP_072481003.1.
- H+ [extracellular space] + Pyruvate [extracellular space] <=> H+ [cytosol] + Pyruvate [cytosol]. Pyruvate transport in via proton symport, encoded by WP_072479366.1.
- 2 Sodium [extracellular space] + Sulfate [extracellular space] => 2 Sodium [cytosol] + Sulfate [cytosol]. SO4t4 2, no gene assigned.
- Spermidine [cytosol] + H+ [extracellular space] => H+ [cytosol] + Spermidine [extracellular space]. Spermidine transport out via proton antiport, encoded by WP_072479783.1.
- H+ [extracellular space] + Succinate [extracellular space] <=> H+ [cytosol] + Succinate [cytosol]. Succinate transport via proton symport, encoded by WP_072480111.1.
- Urea [extracellular space] <=> Urea [cytosol]. Urea transport via facilitate diffusion, encoded by WP_072479164.1 or WP_072481731.1.
- H+ [extracellular space] + Xanthosine [extracellular space] <=> H+ [cytosol] + Xanthosine [cytosol]. Xanthosine transport in via proton symport, encoded by WP_072475488.1.
- Ornithine [extracellular space] <=> Ornithine [cytosol]. Ornithine transport via diffusion, encoded by WP_072477164.1.
- Ornithine [cytosol] + Putrescine [extracellular space] <=> Putrescine [cytosol] + Ornithine [extracellular space]. Putrescine/ornithine antiporter, encoded by WP_072479386.1.

Genes: WP_072479780.1, WP_072476471.1, WP_072477467.1, WP_072477164.1, WP_072479547.1, WP_072475488.1, WP_072475922.1, WP_072479164.1, WP_072481731.1, WP_072476055.1, WP_072479872.1, WP_072479366.1, WP_072478660.1, WP_084743091.1, WP_072480972.1, WP_072479254.1, WP_072481284.1, WP_072475429.1, WP_072477049.1, WP_072480391.1, WP_072481003.1, WP_072479386.1, WP_072479783.1, WP_072480111.1